Organism: Panicum hallii
Source: MapMan bin assignment (PLAZA 5.0)

Genes assigned to this bin (10):
Pahal.2G393100, Pahal.2G440600, Pahal.2G440700, Pahal.2G497900, Pahal.7G236500, Pahal.9G084100, Pahal.9G084400, Pahal.9G429900, Pahal.9G430000, Pahal.9G495900

MapMan bin: Cell wall organisation > cellulose > cellulose-hemicellulose network assembly > regulatory protein (COB)
Identifier: 21.1.2.2
Parent bin: Cell wall organisation > cellulose > cellulose-hemicellulose network assembly
